Pathway: Phenazine biosynthesis - Ferroglobus placidus
KEGG pathway fpl00405
Organism: Ferroglobus placidus (Prokaryotes > Archaea > Methanobacteriota > Ferroglobus)
The steps and any description are KEGG's general ones. This genome's genes are matched to them by orthology.
Class: Metabolism > Biosynthesis of other secondary metabolites

## Reactions
- (5S,6S)-6-Amino-5-hydroxycyclohexa-1,3-diene-1-carboxylate <=> (1R,6S)-6-Amino-5-oxocyclohex-2-ene-1-carboxylate (R09707, EC 5.3.3.17). Catalysed by trans-2,3-dihydro-3-hydroxyanthranilate isomerase: Ferp_0800.
- Chorismate => Anthranilate. Chorismate + L-Glutamine <=> Anthranilate + Pyruvate + L-Glutamate (R00986, EC 4.1.3.27). Catalysed by anthranilate synthase component I: Ferp_1996; anthranilate synthase component II: Ferp_1997.
